Lipid IV(A) biosynthesis in Nitrococcus mobilis Nb-231

Class: Glycolipid biosynthesis. Proteins placed by automatic annotation (unreviewed entries).

Sub-pathway: lipid IV(A) from (3R)-3-hydroxytetradecanoyl-[acyl-carrier-protein] and UDP-N-acetyl-alpha-D-glucosamine
Step 1 of 6: acyl-[acyl-carrier-protein]--UDP-N-acetylglucosamine O-acyltransferase (EC 2.3.1.129). Genes: lpxA (NB231_01344, A4BS34)
  a (3R)-hydroxyacyl-[ACP] + UDP-N-acetyl-alpha-D-glucosamine = a UDP-3-O-[(3R)-3-hydroxyacyl]-N-acetyl-alpha-D-glucosamine + holo-[ACP] [RHEA:67812]
Step 2 of 6: UDP-3-O-acyl-N-acetylglucosamine deacetylase (EC 3.5.1.108). Genes: lpxC (NB231_05561, A4BQH9)
  a UDP-3-O-[(3R)-3-hydroxyacyl]-N-acetyl-alpha-D-glucosamine + H2O = a UDP-3-O-[(3R)-3-hydroxyacyl]-alpha-D-glucosamine + acetate [RHEA:67816]
Step 4 of 6: UDP-2,3-diacylglucosamine diphosphatase (EC 3.6.1.54). Genes: lpxH (NB231_05045, A4BQ93)
  UDP-2-N,3-O-bis[(3R)-3-hydroxytetradecanoyl]-alpha-D-glucosamine + H2O = 2-N,3-O-bis[(3R)-3-hydroxytetradecanoyl]-alpha-D-glucosaminyl 1-phosphate + UMP + 2 H(+) [RHEA:25213]
Step 6 of 6: tetraacyldisaccharide 4'-kinase (EC 2.7.1.130). Genes: lpxK (NB231_17043, A4BMK9)
  a lipid A disaccharide + ATP = a lipid IVA + ADP + H(+) [RHEA:67840]
